ELOC: predicted functional interactions
Reactome functional interaction network. Organism: Homo sapiens.

ELOC has a predicted functional interaction (classifier score) with CUL3 (0.96), RAB40A (0.93), RAB40AL (0.93), RAB40B (0.93), SMARCA2 (0.89), SMARCA4 (0.89).